# RNA processing > pre-mRNA splicing > U2-type-intron-specific major spliceosome > U4/U6 U5 small nuclear ribonucleoprotein particle (snRNP) > protein factor (PRPF3)

Organism: Aquilegia oxysepala
Source: MapMan bin assignment (PLAZA 5.0)

Genes assigned to this bin (2):
- Aqoxy1G01978
- Aqoxy2G01568

Identifier: 16.2.1.5.3
Parent bin: RNA processing > pre-mRNA splicing > U2-type-intron-specific major spliceosome > U4/U6 U5 small nuclear ribonucleoprotein particle (snRNP)
